# Glutathione metabolism - Burkholderia anthina
KEGG pathway bann00480
Organism: Burkholderia anthina (Prokaryotes > Bacteria > Betaproteobacteria > Burkholderia)
The steps and any description are KEGG's general ones. This genome's genes are matched to them by orthology.
Only part of this genome's gene assignments is listed here.
Class: Metabolism > Metabolism of other amino acids

Glutathione biosynthesis, glutamate => glutathione (module M00118, complete in this genome):
(1) L-Glutamate => gamma-L-Glutamyl-L-cysteine. ATP + L-Glutamate + L-Cysteine <=> ADP + Orthophosphate + gamma-L-Glutamyl-L-cysteine (R00894, EC 6.3.2.2). Catalysed by glutamate---cysteine ligase: gshA (JFN94_14690), JFN94_16140.
(2) gamma-L-Glutamyl-L-cysteine => Glutathione. ATP + gamma-L-Glutamyl-L-cysteine + Glycine <=> ADP + Orthophosphate + Glutathione (R00497, EC 6.3.2.3). Catalysed by glutathione synthase: gshB (JFN94_14685).

Further reactions:
- 5-Oxoproline => L-Glutamate. ATP + 5-Oxoproline + 2 H2O <=> ADP + Orthophosphate + L-Glutamate (R00251, EC 3.5.2.9). Catalysed by 5-oxoprolinase (ATP-hydrolysing): JFN94_20430; 5-oxoprolinase (ATP-hydrolysing) subunit A: pxpA (JFN94_15525); 5-oxoprolinase (ATP-hydrolysing) subunit B: pxpB (JFN94_15515).
- NADPH + Glutathione disulfide => NADP+ + Glutathione. 2 Glutathione + NADP+ <=> Glutathione disulfide + NADPH + H+ (R00115, EC 1.8.1.7). Catalysed by glutathione reductase (NADPH): gor (JFN94_15355).
- Glutathione => Glutathione disulfide. Hydrogen peroxide + 2 Glutathione <=> Glutathione disulfide + 2 H2O (R00274, EC 1.11.1.9). Catalysed by glutathione peroxidase: JFN94_10250.
- Cys-Gly => Glycine + L-Cysteine. Cys-Gly + H2O <=> L-Cysteine + Glycine (R00899, EC 3.4.11.2). Catalysed by aminopeptidase N: pepN (JFN94_04890).
- RX + Glutathione => R-S-Glutathione. RX + Glutathione <=> Halide + R-S-Glutathione (R03522, EC 2.5.1.18). Catalysed by glutathione S-transferase: gstA (JFN94_19840), yfcF (JFN94_21355).
- R-S-Cysteinylglycine => S-Substituted L-cysteine + Glycine. R-S-Cysteinylglycine + H2O <=> S-Substituted L-cysteine + Glycine (R04951, EC 3.4.11.2). Catalysed by aminopeptidase N: pepN.
- NADP+ => NADPH. Isocitrate + NADP+ <=> 2-Oxoglutarate + CO2 + NADPH + H+ (R00267, EC 1.1.1.42). Catalysed by isocitrate dehydrogenase: JFN94_12975, icd (JFN94_12980).
- NADP+ => NADPH. 6-Phospho-D-gluconate + NADP+ <=> D-Ribulose 5-phosphate + CO2 + NADPH + H+ (R01528, EC 1.1.1.44). Catalysed by 6-phosphogluconate dehydrogenase: gndA (JFN94_22255).
- NADP+ => NADPH. beta-D-Glucose 6-phosphate + NADP+ <=> D-Glucono-1,5-lactone 6-phosphate + NADPH + H+ (R02736, EC 1.1.1.363, 1.1.1.49). Catalysed by glucose-6-phosphate 1-dehydrogenase: zwf (JFN94_04605), zwf (JFN94_17255).

Modules complete in this genome:
- Glutathione biosynthesis, glutamate => glutathione (M00118)
